L-leucine biosynthesis in Lentilactobacillus parabuchneri

Class: Amino-acid biosynthesis. Proteins placed by automatic annotation (unreviewed entries).

Sub-pathway: L-leucine from 3-methyl-2-oxobutanoate
Step 2 of 4: 3-isopropylmalate dehydratase (EC 4.2.1.33). Genes: leuC (FAM23169_01071, A0A1X1FF71), leuD (FAM23169_01072, A0A1X1FF98)
  (2R,3S)-3-isopropylmalate = (2S)-2-isopropylmalate [RHEA:32287]
Step 3 of 4: 3-isopropylmalate dehydrogenase (EC 1.1.1.85). Genes: leuB (FAM23169_01070, A0A1X1FFX0)
  (2R,3S)-3-isopropylmalate + NAD(+) = 4-methyl-2-oxopentanoate + CO2 + NADH [RHEA:32271]
Step 4 of 4: branched-chain-amino-acid transaminase (EC 2.6.1.42). Genes: FAM23169_00200 (A0A1X1FHL3)
  L-leucine + 2-oxoglutarate = 4-methyl-2-oxopentanoate + L-glutamate [RHEA:18321]
  L-isoleucine + 2-oxoglutarate = (S)-3-methyl-2-oxopentanoate + L-glutamate [RHEA:24801]
  L-valine + 2-oxoglutarate = 3-methyl-2-oxobutanoate + L-glutamate [RHEA:24813]
Step 4 of 4: branched-chain-amino-acid transaminase (EC 2.6.1.42). Genes: FAM23169_00201 (A0A1X1FI30)
  L-isoleucine + 2-oxoglutarate = (S)-3-methyl-2-oxopentanoate + L-glutamate [RHEA:24801]
  L-valine + 2-oxoglutarate = 3-methyl-2-oxobutanoate + L-glutamate [RHEA:24813]
  L-leucine + 2-oxoglutarate = 4-methyl-2-oxopentanoate + L-glutamate [RHEA:18321]
